Pathway: Monoterpenoid biosynthesis - Vitis vinifera (wine grape)
KEGG pathway vvi00902
Organism: Vitis vinifera (wine grape) (Eukaryotes > Plants > Eudicots > Grape family)
Genes are placed on KEGG's reference pathway by orthology. The organism may not use every step.
Class: Metabolism > Metabolism of terpenoids and polyketides

Reactions:
  (6E)-8-Hydroxygeraniol => (6E)-8-Oxogeranial. (6E)-8-Hydroxygeraniol + 2 NADP+ <=> (6E)-8-Oxogeranial + 2 NADPH + 2 H+ (R08499, EC 1.1.1.324). Catalysed by 8-hydroxygeraniol dehydrogenase: 100247559, 100255907, 100260964, 100261642, 100264687, 100854583, 100855415.
  (+)-Linalool => (6E)-8-Hydroxylinalool. (+)-Linalool + [Reduced NADPH---hemoprotein reductase] + Oxygen <=> (6E)-8-Hydroxylinalool + [Oxidized NADPH---hemoprotein reductase] + H2O (R09922, EC 1.14.14.84). Catalysed by (E)-8-carboxylinalool synthase: GFH2 (100232891), 100254114, 100855232.
  (6E)-8-Hydroxylinalool => (6E)-8-Oxolinalool. (6E)-8-Hydroxylinalool + [Reduced NADPH---hemoprotein reductase] + Oxygen <=> (6E)-8-Oxolinalool + [Oxidized NADPH---hemoprotein reductase] + 2 H2O (R09924, EC 1.14.14.84). Catalysed by (E)-8-carboxylinalool synthase: GFH2, 100254114, 100855232.
  (-)-Menthone => (+)-Neomenthol. (+)-Neomenthol + NADP+ <=> (-)-Menthone + NADPH + H+ (R02548, EC 1.1.1.208). Catalysed by (+)-neomenthol dehydrogenase: 100246450, 100248214, 100248285, 100253349, 100266720, 100266765, 100853225, 104881904, 132253892.
  Geranyl diphosphate => (-)-alpha-Terpineol. Geranyl diphosphate + H2O <=> (-)-alpha-Terpineol + Diphosphate (R06421, EC 4.2.3.111). Catalysed by (-)-alpha-terpineol synthase: 100232956, 100268139, 100854267, 100855016, 104877876, 132252496, 132254943, 132254947, 132254993, 132254994.
  (-)-Linalool => (6E)-8-Hydroxylinalool. (-)-Linalool + [Reduced NADPH---hemoprotein reductase] + Oxygen <=> (6E)-8-Hydroxylinalool + [Oxidized NADPH---hemoprotein reductase] + H2O (R09923, EC 1.14.14.84). Catalysed by (E)-8-carboxylinalool synthase: GFH2, 100254114, 100855232.
